N-acetylneuraminate degradation in Faecalicoccus pleomorphus

Class: Amino-sugar metabolism. Proteins placed by automatic annotation (unreviewed entries).

Sub-pathway: D-fructose 6-phosphate from N-acetylneuraminate
Step 3 of 5: N-acylglucosamine-6-phosphate 2-epimerase (EC 5.1.3.9). Genes: nanE_1 (NCTC11087_01926, A0A380LP15), nanE_2 (NCTC11087_02050, A0A380LPI4)
  an N-acyl-D-glucosamine 6-phosphate = an N-acyl-D-mannosamine 6-phosphate [RHEA:23932]
Step 5 of 5: glucosamine-6-phosphate deaminase (EC 3.5.99.6). Genes: nagB (NCTC11087_00140, A0A380LH79)
  alpha-D-glucosamine 6-phosphate + H2O = beta-D-fructose 6-phosphate + NH4(+) [RHEA:12172]
